Tetrahydrofolate interconversion in Bipolaris zeicola 26-R-13

Class: One-carbon metabolism. Proteins placed by automatic annotation (unreviewed entries).

Member: glycine hydroxymethyltransferase (EC 2.1.2.1). Genes: COCCADRAFT_41376 (W6XZ69), COCCADRAFT_99655 (W6Y352)
  (6R)-5,10-methylene-5,6,7,8-tetrahydrofolate + glycine + H2O = (6S)-5,6,7,8-tetrahydrofolate + L-serine [RHEA:15481]
Other members. Genes: COCCADRAFT_96319 (W6Y679), COCCADRAFT_87884 (W6YAY8), COCCADRAFT_23976 (W6YF35)
